benzoate biosynthesis I (CoA-dependent, β-oxidative)

Organism: Zea mays NC358
Source: MaizeGDB_E2P2_NC358 E2P2 pathway table (computationally predicted pathway/genome database)

Identifier: PWY-6443
Synonyms: benzoic acid biosynthesis
Pathway class: Benzoate Biosynthesis
Linked pathways: L-phenylalanine -> L-phenylalanine biosynthesis II

Summary (from the reference record of this pathway):
General Background Benzoic acid, derived from phenylalanine, is a precuror to several important benzenoid compounds, including floral scent constituents, such as phenylethylbenzoate, benzylbenzoate methylbenzoate [PMID 15286288, 12884048, 12226525, 12361714]; the defense signaling compounds salicylic acid (SA) and its derivatives [PMID 19400653, 19820324], and a number of pharmacologically active compounds, such as taxol [PMID 11095755] (rev in [PMID 16600669]). An important step in the creation of benzoic acid is the cleavage of two carbon atoms from the 3-carbon side-chain present on trans-cinnamic acid. At least three different chain-shortening routes have been proposed in plants [PMID 15286288] and there is evidence that a subset of the different pathways may operate in individual species, and may differentially contribute to benzoic acid biosynthesis within each species. For example, Petunia x hybrida has at least two pathways present (this pathway and benzoate biosynthesis II (CoA-independent, non-β-oxidative)), whereas cucumber (Cucumis sativus) and Nicotiana attenuata seem to lack the benzoate biosynthesis II (CoA-independent, non-β-oxidative) variant [PMID 11219576] and Hypericum androsaemum relies on a third pathway (benzoate biosynthesis III (CoA-dependent, non-β-oxidative)) that incorporates elements of the other two variants. A greater understanding of the metabolic pathways involved in benzoic acid biosynthesis may contribute to genetic engineering efforts aimed at altering floral scents, modifying SA-based defense responses, and increasing the production of pharmaceutically important compounds [PMID 17234289, 17511599]. Although benzoate biosynthesis has been primarily studied in plants, there is evidence that Streptomyces maritimus bacteria make benzoyl-CoA using the early steps in the benzoate biosynthesis I (CoA-dependent, β-oxidative) pathway [PMID 12502351]. About This Pathway Following the initial activation of trans-cinnamic acid with CoA, the next three steps of this pathway are expected to share similarities with the β-oxidation process involved in fatty acid metabolism. These reactions, from (E)-cinnamoyl-CoA to benzoyl-CoA will likely require the sequential activities of an enoyl-CoA hydratase, a dehydrogenase, and a thiolase [PMID 15286288]. Benzoyl-CoA can then be used to produce benzoate through at least two different routes. In petunia, the BPBT enzyme that catalyzes the formation of the volatile intermediate benzylbenzoate has been characterized [PMID 17194766, 15286288]. Benzylbenzoate can be used to produce benzoate through the activity of an esterase. Alternatively, a thioesterase may perform the conversion from benzoyl-CoA to benzoate in one step. Although many of the enzymes that are predicted to participate in this pathway have not yet been cloned or characterized in plants, radiotracer studies provide strong evidence for some of the early [PMID 11219576] and later steps in the pathway [PMID 11219576, 19659733]. The identification of two enzymes from petunia that work late in the pathway provide additional support [PMID 15286288, 19659733]. Given the importance of the many compounds that can be derived from benzoic acid, it is not surprising that the biosynthesis of benzoate is regulated [PMID 11219576], for example, by changes in the level of transcript expression for the BPBT and KAT1 enzymes [PMID 15286288, 19659733].

Steps:
1. benzyl alcohol + benzoyl-CoA => benzyl benzoate + coenzyme A (EC 2.3.1.196; RXN-6724)
   enzyme: benzyl alcohol O-benzoyltransferase, encoded by Zm00037ab025670, Zm00037ab026020, Zm00037ab026060, Zm00037ab044340, Zm00037ab088890, Zm00037ab112920, Zm00037ab167980, Zm00037ab177390, Zm00037ab230020, Zm00037ab281150, Zm00037ab383530, Zm00037ab390800, Zm00037ab390820

Genes (13): Zm00037ab025670, Zm00037ab026020, Zm00037ab026060, Zm00037ab044340, Zm00037ab088890, Zm00037ab112920, Zm00037ab167980, Zm00037ab177390, Zm00037ab230020, Zm00037ab281150, Zm00037ab383530, Zm00037ab390800, Zm00037ab390820
